# Fatty acid biosynthesis - Bifidobacterium indicum
KEGG pathway bii00061
Organism: Bifidobacterium indicum (Prokaryotes > Bacteria > Actinomycetota > Bifidobacterium)
Projected from a reference pathway through KEGG orthologs, so not all of it need apply to this organism.
Class: Metabolism > Lipid metabolism

## Reactions
Hexadecanoic acid => Palmitoyl-CoA. ATP + Hexadecanoic acid + CoA <=> AMP + Palmitoyl-CoA + Diphosphate (R01280, EC 6.2.1.3). Catalysed by long-chain-fatty-acid---CoA ligase: BINDI_0684, BINDI_0557.
Long-chain fatty acid => Long-chain acyl-CoA. ATP + Long-chain fatty acid + CoA <=> AMP + Diphosphate + Long-chain acyl-CoA (R00390, EC 6.2.1.3). Catalysed by long-chain-fatty-acid---CoA ligase: BINDI_0684, BINDI_0557.

## Modules complete in this genome
beta-Oxidation, acyl-CoA synthesis (M00086)
